Organism: Helicocarpus griseus UAMH5409. Proteins placed by automatic annotation (unreviewed entries).

Member: 2-methoxy-6-polyprenyl-1,4-benzoquinol methylase (EC 2.1.1.201). Genes: COQ5 (AJ79_06151, A0A2B7XG79)
  a 2-methoxy-6-(all-trans-polyprenyl)benzene-1,4-diol + S-adenosyl-L-methionine = a 5-methoxy-2-methyl-3-(all-trans-polyprenyl)benzene-1,4-diol + S-adenosyl-L-homocysteine + H(+) [RHEA:28286]
Member: 3-demethylubiquinol 3-O-methyltransferase (EC 2.1.1.64); polyprenyldihydroxybenzoate methyltransferase (EC 2.1.1.114). Genes: COQ3 (AJ79_04745, A0A2B7XRM8)
  a 3-demethylubiquinol + S-adenosyl-L-methionine = a ubiquinol + S-adenosyl-L-homocysteine + H(+) [RHEA:44380]
  a 3-demethylubiquinone + S-adenosyl-L-methionine = a ubiquinone + S-adenosyl-L-homocysteine [RHEA:81215]
  a 3,4-dihydroxy-5-(all-trans-polyprenyl)benzoate + S-adenosyl-L-methionine = a 4-hydroxy-3-methoxy-5-(all-trans-polyprenyl)benzoate + S-adenosyl-L-homocysteine + H(+) [RHEA:44452]
Member: 4-hydroxybenzoate polyprenyltransferase (EC 2.5.1.39). Genes: AJ79_09029 (A0A2B7WMV3)
  an all-trans-polyprenyl diphosphate + 4-hydroxybenzoate = a 4-hydroxy-3-(all-trans-polyprenyl)benzoate + diphosphate [RHEA:44504]
Member: 3-demethoxyubiquinol 3-hydroxylase (EC 1.14.99.60). Genes: COQ7 (AJ79_09354, A0A2B7WKM0)
  a 5-methoxy-2-methyl-3-(all-trans-polyprenyl)benzene-1,4-diol + AH2 + O2 = a 3-demethylubiquinol + A + H2O [RHEA:50908]
Member: 4-hydroxy-3-methoxy-5-polyprenylbenzoate decarboxylase (EC 4.1.1.130). Genes: COQ4 (AJ79_09242, A0A2B7WLB4)
  a 4-hydroxy-3-methoxy-5-(all-trans-polyprenyl)benzoate + H(+) = a 2-methoxy-6-(all-trans-polyprenyl)phenol + CO2 [RHEA:81179]
Member: 4-hydroxy-3-polyprenylbenzoate 5-hydroxylase (EC 1.14.15.45); 2-methoxy-6-polyprenylphenol 4-hydroxylase (EC 1.14.15.46). Genes: COQ6 (AJ79_06302, A0A2B7XES5)
  a 4-hydroxy-3-(all-trans-polyprenyl)benzoate + 2 reduced [2Fe-2S]-[ferredoxin] + O2 + 2 H(+) = a 3,4-dihydroxy-5-(all-trans-polyprenyl)benzoate + 2 oxidized [2Fe-2S]-[ferredoxin] + H2O [RHEA:81195]
  a 2-methoxy-6-(all-trans-polyprenyl)phenol + 2 reduced [2Fe-2S]-[ferredoxin] + O2 + 2 H(+) = a 2-methoxy-6-(all-trans-polyprenyl)benzene-1,4-diol + 2 oxidized [2Fe-2S]-[ferredoxin] + H2O [RHEA:81183]
Other members. Genes: AJ79_02639 (A0A2B7Y239)

Pathway: ubiquinone biosynthesis (cofactor biosynthesis) in Helicocarpus griseus UAMH5409.
